# Cell cycle organisation > organellar DNA replication > DNA gyrase complex

Organism: Utricularia gibba
Source: MapMan bin assignment (PLAZA 5.0)

Cell cycle organisation > organellar DNA replication > DNA gyrase complex > subunit A (1):
unitig_747.g21367

Cell cycle organisation > organellar DNA replication > DNA gyrase complex > subunit B (1):
unitig_899.g15645

Identifier: 13.5.3
Parent bin: Cell cycle organisation > organellar DNA replication
Child terms with annotated genes: Cell cycle organisation > organellar DNA replication > DNA gyrase complex > subunit A (1); Cell cycle organisation > organellar DNA replication > DNA gyrase complex > subunit B (1)
